# Glyoxylate and dicarboxylate metabolism - Cenarchaeum symbiosum
KEGG pathway csy00630
Organism: Cenarchaeum symbiosum (Prokaryotes > Archaea > Nitrososphaerota > Cenarchaeum)
Projected from a reference pathway through KEGG orthologs, so not all of it need apply to this organism.
Class: Metabolism > Carbohydrate metabolism

Glyoxylate cycle (module M00012, partly present):
(1) Acetyl-CoA + Oxaloacetate <=> Citrate. Citrate + CoA <=> Acetyl-CoA + H2O + Oxaloacetate (R00351, EC 2.3.3.1). Catalysed by citrate synthase: CENSYa_0802.
(2) Citrate <=> cis-Aconitate. Citrate <=> cis-Aconitate + H2O (R01325, EC 4.2.1.3). Catalysed by aconitate hydratase: CENSYa_0071.
(3) cis-Aconitate <=> Isocitrate. Isocitrate <=> cis-Aconitate + H2O (R01900, EC 4.2.1.3). Catalysed by aconitate hydratase: CENSYa_0071.
(4) Isocitrate => Glyoxylate. Reaction R00479. No gene is listed for this step.
(5) Acetyl-CoA + Glyoxylate => (S)-Malate. Reaction R00472 or R00473 then R10612. No gene is listed for this step.
(6) (S)-Malate <=> Oxaloacetate. (S)-Malate + NAD+ <=> Oxaloacetate + NADH + H+ (R00342, EC 1.1.1.37). Catalysed by malate dehydrogenase: CENSYa_1575.

Propanoyl-CoA metabolism, propanoyl-CoA => succinyl-CoA (module M00741, partly present):
(1) Propanoyl-CoA => (S)-Methylmalonyl-CoA. Reaction R01859. No gene is listed for this step.
(2) (S)-Methylmalonyl-CoA => (R)-Methylmalonyl-CoA. (R)-Methylmalonyl-CoA <=> (S)-Methylmalonyl-CoA (R02765, EC 5.1.99.1). Catalysed by methylmalonyl-CoA/ethylmalonyl-CoA epimerase: CENSYa_0475.
(3) (R)-Methylmalonyl-CoA <=> Succinyl-CoA (R00833, EC 5.4.99.2). Catalysed by methylmalonyl-CoA mutase, N-terminal domain: CENSYa_0476; methylmalonyl-CoA mutase, C-terminal domain: CENSYa_0482.

Further reactions:
- Acetyl-CoA => Acetoacetyl-CoA. 2 Acetyl-CoA <=> CoA + Acetoacetyl-CoA (R00238, EC 2.3.1.9). Catalysed by acetyl-CoA C-acetyltransferase: CENSYa_1780, CENSYa_0587.
- (2S)-Ethylmalonyl-CoA <=> (2R)-Ethylmalonyl-CoA (R09979, EC 5.1.99.1). Catalysed by methylmalonyl-CoA/ethylmalonyl-CoA epimerase: CENSYa_0475.
- 2-Phosphoglycolate => Glycolate. 2-Phosphoglycolate + H2O <=> Glycolate + Orthophosphate (R01334, EC 3.1.3.18). Catalysed by phosphoglycolate phosphatase: CENSYa_0348.
- Glycine => L-Serine. 5,10-Methylenetetrahydrofolate + Glycine + H2O <=> Tetrahydrofolate + L-Serine (R00945, EC 2.1.2.1). Catalysed by glycine hydroxymethyltransferase: CENSYa_1849.
- Hydroxypyruvate => D-Glycerate. D-Glycerate + NAD+ <=> Hydroxypyruvate + NADH + H+ (R01388, EC 1.1.1.26). Catalysed by glyoxylate reductase: CENSYa_0313.
- Glycolate <=> Glyoxylate. Glycolate + NAD+ <=> Glyoxylate + NADH + H+ (R00717, EC 1.1.1.26). Catalysed by glyoxylate reductase: CENSYa_0313.
- L-Glutamate => L-Glutamine. ATP + L-Glutamate + Ammonia <=> ADP + Orthophosphate + L-Glutamine (R00253, EC 6.3.1.2). Catalysed by glutamine synthetase: CENSYa_1853, CENSYa_1872.
- D-Glycerate => 2-Phospho-D-glycerate. D-Glycerate + ATP <=> 2-Phospho-D-glycerate + ADP (R08572, EC 2.7.1.165). Catalysed by glycerate 2-kinase: CENSYa_0799.
- N-Formylderivatives => Formate. 10-Formyltetrahydrofolate + H2O <=> Formate + Tetrahydrofolate (R00944, EC 3.5.1.10). Catalysed by formyltetrahydrofolate deformylase: CENSYa_0039.

Compounds on the reference map, across all species:
Oxygen; CO2; Ammonia; Pyruvate; Acetyl-CoA; L-Glutamate; 2-Oxoglutarate; Hydrogen peroxide; Acetate; Oxaloacetate; Glycine; Succinate; Glyoxylate; Formate; L-Glutamine; L-Serine; Succinyl-CoA; Propanoyl-CoA; Glycerone phosphate; Butanoyl-CoA; (S)-Malate; Citrate; Glycolate; Hydroxypyruvate; 3-Phospho-D-glycerate; Oxalate; D-Glycerate; Glycolaldehyde; Isocitrate; Oxalyl-CoA; Acetoacetyl-CoA; cis-Aconitate; meso-Tartaric acid; 2-Phospho-D-glycerate; (S)-Methylmalonyl-CoA; Formyl-CoA; Crotonoyl-CoA; Pentanoyl-CoA; (R,R)-Tartaric acid; Dihydroxyfumarate; 2-Phosphoglycolate; 4-Hydroxy-2-oxoglutarate; 2-Hydroxy-3-oxopropanoate; D-Ribulose 1,5-bisphosphate; (R)-Methylmalonyl-CoA; Ethylene glycol; Mesaconate; 3-Ethylmalate; 3-Oxalomalate; 3-Propylmalate; Formyl phosphate; 2-Hydroxy-3-oxoadipate; 2-Hydroxy-3-oxosuccinate; trans-2,3-Epoxysuccinate; (R)-3-Hydroxybutanoyl-CoA; L-threo-3-Methylaspartate; L-Malyl-CoA; L-erythro-3-Methylmalyl-CoA; 2-Methylfumaryl-CoA; N-Formylderivatives; (2S)-Ethylmalonyl-CoA; (2S)-Methylsuccinyl-CoA; (2R)-Ethylmalonyl-CoA; D-Ribulose 1-phosphate

Related pathways:
- Glycolysis / Gluconeogenesis; Citrate cycle (TCA cycle); Pentose phosphate pathway; Fatty acid degradation; Purine metabolism; Alanine, aspartate and glutamate metabolism; Glycine, serine and threonine metabolism; Pyruvate metabolism; Carbon fixation by Calvin cycle; Vitamin B6 metabolism; Nitrogen metabolism
